Flp/Tad pili in Gelria Kuro-4

Genome GCF_019668485.1 (Clostridia); 8 of 12 orthologous groups present.

- CpaA, Flp/Tad pilus assembly peptidase CpaA/TadV (COG4960): K5554_RS01080 (WP_221039339.1, 170 aa)
- CpaB, Flp/Tad pilus assembly protein CpaB/RcpC (COG3745): K5554_RS01065 (WP_221039336.1, 233 aa)
- CpaE, Flp/Tad pilus assembly ATPase CpaE/TadZ, contains N-terminal REC/TadZ_N domain (COG4963): K5554_RS01060 (WP_221039335.1, 406 aa)
- CpaF, Flp/Tad pilus assembly ATPase CpaF/TadA (COG4962): K5554_RS01055 (WP_221039334.1, 453 aa)
- TadB, Flp/Tad pilus assembly platform protein TadB (COG4965): K5554_RS01050 (WP_221039333.1, 319 aa)
- TadC, Flp/Tad pilus assembly platform protein TadC (COG2064): K5554_RS01045 (WP_221039332.1, 308 aa)
- TadD, Flp/Tad pilus assembly pilotin TadD, contains TPR repeats (COG5010): K5554_RS09310 (WP_221038218.1, 363 aa)
- TadE, Flp/Tad pilus assembly protein TadE/TadG (TadG includes C-terminal von Willebrand factor A (vWFA) domain) (COG4961): K5554_RS01075 (WP_221039338.1, 135 aa)
Not found in this genome: CpaC (COG4964), Flp (COG3847), RcpB (COG6008), TadF (COG6007)
